Riboflavin biosynthesis in Pseudomonas saponiphila

Class: Cofactor biosynthesis. Proteins placed by automatic annotation (unreviewed entries).

Sub-pathway: 2-hydroxy-3-oxobutyl phosphate from D-ribulose 5-phosphate
Step 1 of 1: 3,4-dihydroxy-2-butanone-4-phosphate synthase (EC 4.1.99.12). Genes: ribB (SAMN05216178_0510, A0A1H4JKK3)
  D-ribulose 5-phosphate = (2S)-2-hydroxy-3-oxobutyl phosphate + formate + H(+) [RHEA:18457]

Sub-pathway: 5-amino-6-(D-ribitylamino)uracil from GTP
Step 1 of 4: GTP cyclohydrolase II (EC 3.5.4.25). Genes: ribA (SAMN05216178_0516, A0A1H4JKT2)
  GTP + 4 H2O = 2,5-diamino-6-hydroxy-4-(5-phosphoribosylamino)-pyrimidine + formate + 2 phosphate + 3 H(+) [RHEA:23704]
Step 2 of 4: diaminohydroxyphosphoribosylaminopyrimidine deaminase (EC 3.5.4.26); 5-amino-6-(5-phosphoribosylamino)uracil reductase (EC 1.1.1.193). Genes: SAMN05216178_0508 (A0A1H4JL54)
  2,5-diamino-6-hydroxy-4-(5-phosphoribosylamino)-pyrimidine + H2O + H(+) = 5-amino-6-(5-phospho-D-ribosylamino)uracil + NH4(+) [RHEA:21868]
  5-amino-6-(5-phospho-D-ribitylamino)uracil + NADP(+) = 5-amino-6-(5-phospho-D-ribosylamino)uracil + NADPH + H(+) [RHEA:17845]

Sub-pathway: riboflavin from 2-hydroxy-3-oxobutyl phosphate and 5-amino-6-(D-ribitylamino)uracil
Step 1 of 2: 6,7-dimethyl-8-ribityllumazine synthase (EC 2.5.1.78). Genes: ribH (SAMN05216178_0511, A0A1H4JJE0), ribH (SAMN05216178_1473, A0A1H4KQ83)
  (2S)-2-hydroxy-3-oxobutyl phosphate + 5-amino-6-(D-ribitylamino)uracil = 6,7-dimethyl-8-(1-D-ribityl)lumazine + phosphate + 2 H2O + H(+) [RHEA:26152]
